Organism: Nocardiopsis aegyptia. Proteins placed by automatic annotation (unreviewed entries).

Other members. Genes: HNR10_001944 (A0A7Z0EMN1)

Pathway: UDP-alpha-D-xylose biosynthesis (nucleotide-sugar biosynthesis) in Nocardiopsis aegyptia.
